Organism: Solanum tuberosum
Source: MapMan bin assignment (Mercator4 v7, UniTato)

Guanylyltransferase *(ICA1/2) (6):
Soltu.DM.04G023680, Soltu.DM.04G023800, Soltu.DM.04G023940, Soltu.DM.04G023860, Soltu.DM.04G023610, Soltu.DM.04G023870

MapMan bin: RNA processing > tRNA modification > tRNA editing > guanylation
Identifier: 15.5.10.2
Parent bin: RNA processing > tRNA modification > tRNA editing
Child terms with annotated genes: RNA processing > tRNA modification > tRNA editing > guanylation > histidine-tRNA guanylyltransferase *(ICA1/2) (6)
